Organism: Sporolactobacillus laevolacticus DSM 442. Proteins placed by automatic annotation (unreviewed entries).

Sub-pathway: sn-glycerol 3-phosphate from glycerol
Step 1 of 1: glycerol kinase (EC 2.7.1.30). Genes: glpK (P343_02435, V6J1C1)
  glycerol + ATP = sn-glycerol 3-phosphate + ADP + H(+) [RHEA:21644]

Sub-pathway: glycerone phosphate from sn-glycerol 3-phosphate (anaerobic route)
Step 1 of 1: glycerol-3-phosphate dehydrogenase (EC 1.1.5.3). Genes: P343_02425 (V6JA06)
  a quinone + sn-glycerol 3-phosphate = dihydroxyacetone phosphate + a quinol [RHEA:18977]

Pathway: glycerol degradation via glycerol kinase pathway (polyol metabolism) in Sporolactobacillus laevolacticus DSM 442.
